# Two-component system - Fervidobacterium pennivorans
KEGG pathway fpe02020
Organism: Fervidobacterium pennivorans (Prokaryotes > Bacteria > Thermotogota > Fervidobacterium)
Genes are placed on KEGG's reference pathway by orthology. The organism may not use every step.
Class: Environmental Information Processing > Signal transduction

Interactions and regulation (reference wiring, genes placed by orthology):
* Key: -> activation, -| inhibition, => induced expression, =| repressed expression, --- binding, -+- dissociation, ..> indirect effect, -/- lost interaction, ... state change.
* Orthophosphate is linked to Ferpe_0081 [phoR] (relation type not given)
* Ferpe_0081 [phoR] -> Ferpe_0080 [phoB1] (phosphorylation)
* Ferpe_0080 [phoB1] => Ferpe_2003 [ALP]
* the complex of Ferpe_0477 [cheA]/Ferpe_1328 [cheA] + Ferpe_0173 [mcp] group (Ferpe_0173 [mcp], Ferpe_0218 [mcp], Ferpe_0367 [mcp], Ferpe_1479 [mcp]) + Ferpe_0478 [cheW]/Ferpe_1035 [cheW] -> Ferpe_0479 [cheY]; Ferpe_1134 [cheB]/Ferpe_1329 [cheB] (phosphorylation)
* Ferpe_1134 [cheB]/Ferpe_1329 [cheB] -| Ferpe_0173 [mcp] group (demethylation)
* Ferpe_1326 [cheR]/Ferpe_1382 [cheR] -> Ferpe_0173 [mcp] group (methylation)
* Ferpe_1983 [flgM] -| Ferpe_0182 [fliA]

Genes:
* Ferpe_0081: signal transduction histidine kinase [K07636; EC 2.7.13.3]
* Ferpe_0080: response regulator with CheY-like receiver domain and winged-helix DNA-binding domain [K07658]
* Ferpe_2003: Alkaline phosphatase [K01077; EC 3.1.3.1]
* Ferpe_1794: phosphate ABC transporter substrate-binding protein, PhoT family [K02040]
* Ferpe_1289: periplasmic serine protease, Do/DeqQ family [K04771; EC 3.4.21.107]
* Ferpe_1847: flagellin/flagellar hook associated protein [K02406]
* Ferpe_1849: flagellin/flagellar hook associated protein [K02406]
* Ferpe_1852: flagellin/flagellar hook associated protein [K02406]
* Ferpe_0182: RNA polymerase, sigma 28 subunit, SigD/FliA/WhiG [K02405]
* Ferpe_0035: flagellar motor component [K02556]
* Ferpe_0138: hypothetical protein [K07793]
* Ferpe_0140: hypothetical protein [K07794]
* Ferpe_0001: chromosomal replication initiator protein DnaA [K02313]
* Ferpe_1515: PAS domain S-box [K13533; EC 2.7.13.3]
* Ferpe_0524: malic enzyme [K00027; EC 1.1.1.38]
* Ferpe_0059: carbon storage regulator CsrA [K03563]
* Ferpe_0791: glutamine synthetase [K01915; EC 6.3.1.2]
* Ferpe_1870: glutamine synthetase, type I [K01915; EC 6.3.1.2]
* Ferpe_0536: 3-oxoacid CoA-transferase,
* Ferpe_0537: 3-oxoacid CoA-transferase,
* Ferpe_0219: acetyl-CoA acetyltransferase [K00626; EC 2.3.1.9]
* Ferpe_1563: DNA-directed RNA polymerase specialized sigma subunit, sigma24 [K03092]
* Ferpe_1326: methylase of chemotaxis methyl-accepting protein [K00575; EC 2.1.1.80]
* Ferpe_1382: methylase of chemotaxis methyl-accepting protein [K00575; EC 2.1.1.80]
* Ferpe_0173: methyl-accepting chemotaxis protein [K03406]
* Ferpe_0218: methyl-accepting chemotaxis protein [K03406]
* Ferpe_0367: methyl-accepting chemotaxis protein [K03406]
* Ferpe_1479: methyl-accepting chemotaxis protein [K03406]
* Ferpe_0478: chemotaxis signal transduction protein [K03408]
* Ferpe_1035: chemotaxis signal transduction protein [K03408]
* Ferpe_0477: chemotaxis protein histidine kinase-like protein [K03407; EC 2.7.13.3]
* Ferpe_1328: chemotaxis protein histidine kinase-like protein [K03407; EC 2.7.13.3]
* Ferpe_0479: response regulator with CheY-like receiver, AAA-type ATPase, and DNA-binding domains [K03413]
* Ferpe_1134: chemotaxis response regulator containing a CheY-like receiver domain and a methylesterase domain [K03412; EC 3.1.1.61, 3.5.1.44]
* Ferpe_1329: chemotaxis response regulator containing a CheY-like receiver domain and a methylesterase domain [K03412; EC 3.1.1.61, 3.5.1.44]
* Ferpe_0100: periplasmic protein involved in polysaccharide export [K01991]
* Ferpe_0129: UDP-N-acetylglucosamine 2-epimerase [K01791; EC 5.1.3.14]
* Ferpe_0737: UDP-N-acetylglucosamine 2-epimerase [K01791; EC 5.1.3.14]
* Ferpe_1841: endoglucanase [K01179; EC 3.2.1.4]
* Ferpe_1983: flagellar biosynthesis anti-sigma factor FlgM [K02398]
